GRB2: predicted functional interactions
Reactome functional interaction network. Organism: Homo sapiens.

GRB2 has a predicted functional interaction (classifier score) with ABL1 (0.90), ACTN1 (0.89), ACTN4 (0.90), ARAP1 (0.92), AXL (0.93), BABAM2 (0.91), CBLB (0.97), CD2AP (0.95), COPS3 (0.94), DNM1 (0.96), DNM3 (0.96), DOCK1 (0.93), DOK3 (0.91), ERRFI1 (0.91), GAREM1 (0.91), HNRNPK (0.91), INSRR (0.89), MYH9 (0.91), PIK3AP1 (0.91), PPP1R12A (0.89), SH2B2 (0.93), SOS2 (0.98), USP8 (0.91), YWHAB (0.91), YWHAG (0.91), YWHAQ (0.91), YWHAZ (0.91), ZAP70 (0.95).